# Chromatin organisation > DNA methylation > cytosine methylation reader activities > methylation reader (MBD5-6)

Organism: Carica papaya
Source: MapMan bin assignment (PLAZA 5.0)

Genes assigned to this bin (1):
- Cpa.g.sc81.141

Identifier: 12.5.4.2
Parent bin: Chromatin organisation > DNA methylation > cytosine methylation reader activities
